L-tryptophan degradation via kynurenine pathway in Serratia oryzae

Class: Amino-acid degradation. Proteins placed by automatic annotation (unreviewed entries).

Sub-pathway: L-kynurenine from L-tryptophan
Step 1 of 2: tryptophan 2,3-dioxygenase (EC 1.13.11.11). Genes: kynA (BMI79_06450, A0A1S8CMK8)
  L-tryptophan + O2 = N-formyl-L-kynurenine [RHEA:24536]
